Entner-Doudoroff pathway II (non-phosphorylative) in Pleurocladia lacustris
Subsystem of phaeogem Pleurocladia lacustris, a genome-scale metabolic model of Pleurocladia lacustris. It holds 3 reactions and 12 genes.

- 2-phospho-D-glycerate <=> phosphoenolpyruvate + H2O in the cytosol. 2-Phospho-D-glycerate hydro-lyase, encoded by (P_lacustris_contig991_16208_1) or (P_lacustris_contig229_6821_1) or (P_lacustris_contig1355_2513_1).
- H+ + phosphoenolpyruvate + ADP => pyruvate + ATP in the cytosol. ATP:pyruvate O2-phosphotransferase, encoded by (P_lacustris_contig344_9202_1) or (P_lacustris_contig63_12860_1) or (P_lacustris_contig367_9528_1) or (P_lacustris_contig637_12926_1) or (P_lacustris_contig637_12925_1).
- D-glucono-1,5-lactone + H2O => H+ + D-gluconate in the cytosol. D-Glucono-1,5-lactone lactonohydrolase, encoded by (P_lacustris_contig62_12720_1) or (P_lacustris_contig602_12567_1) or (P_lacustris_contig193_5404_1) or (P_lacustris_contig1785_4792_1).